Organism: Collinsella acetigenes. Proteins placed by automatic annotation (unreviewed entries).

Sub-pathway: malonyl-CoA from acetyl-CoA
Step 1 of 1: biotin carboxylase (EC 6.3.4.14). Genes: accC (HF320_00350, A0A7X9UAH7), accC (HF320_04305, A0A7X9UBS6)
  N(6)-biotinyl-L-lysyl-[protein] + hydrogencarbonate + ATP = N(6)-carboxybiotinyl-L-lysyl-[protein] + ADP + phosphate + H(+) [RHEA:13501]
Step 1 of 1: acetyl-CoA carboxytransferase (EC 2.1.3.15). Genes: accD (HF320_00355, A0A7X9UAA1), accA (HF320_00360, A0A7X9UAG5)
  N(6)-carboxybiotinyl-L-lysyl-[protein] + acetyl-CoA = N(6)-biotinyl-L-lysyl-[protein] + malonyl-CoA [RHEA:54728]

Pathway: malonyl-CoA biosynthesis (lipid metabolism) in Collinsella acetigenes.
